Ubiquinone biosynthesis in Sphingobium wenxiniae LL03

Class: Cofactor biosynthesis. Proteins placed by automatic annotation (unreviewed entries).

Member: 4-hydroxybenzoate polyprenyltransferase (EC 2.5.1.39). Genes: ubiA (L485_07385, T0GQG3)
  all-trans-octaprenyl diphosphate + 4-hydroxybenzoate = 4-hydroxy-3-(all-trans-octaprenyl)benzoate + diphosphate [RHEA:27782]
Member: 2-methoxy-6-polyprenyl-1,4-benzoquinol methylase (EC 2.1.1.201); demethylmenaquinone methyltransferase (EC 2.1.1.163). Genes: ubiE (L485_06015, T0HW68)
  a 2-methoxy-6-(all-trans-polyprenyl)benzene-1,4-diol + S-adenosyl-L-methionine = a 5-methoxy-2-methyl-3-(all-trans-polyprenyl)benzene-1,4-diol + S-adenosyl-L-homocysteine + H(+) [RHEA:28286]
  a 2-demethylmenaquinol + S-adenosyl-L-methionine = a menaquinol + S-adenosyl-L-homocysteine + H(+) [RHEA:42640]
Member: 3-demethylubiquinol 3-O-methyltransferase (EC 2.1.1.64); 2-polyprenyl-6-hydroxyphenol methylase (EC 2.1.1.222). Genes: ubiG (L485_06640, T0GHY4)
  a 3-demethylubiquinol + S-adenosyl-L-methionine = a ubiquinol + S-adenosyl-L-homocysteine + H(+) [RHEA:44380]
  a 3-(all-trans-polyprenyl)benzene-1,2-diol + S-adenosyl-L-methionine = a 2-methoxy-6-(all-trans-polyprenyl)phenol + S-adenosyl-L-homocysteine + H(+) [RHEA:31411]
Member: 3-demethoxyubiquinol 3-hydroxylase (EC 1.14.99.60). Genes: coq7 (L485_07945, T0GP13)
  a 5-methoxy-2-methyl-3-(all-trans-polyprenyl)benzene-1,4-diol + AH2 + O2 = a 3-demethylubiquinol + A + H2O [RHEA:50908]
Other members. Genes: L485_24715 (T0G8V9), L485_06010 (T0I1L3)
